3,4-dihydroxybenzoate biosynthesis in Promicromonospora sukumoe

Class: Aromatic compound metabolism. Proteins placed by automatic annotation (unreviewed entries).

Sub-pathway: 3,4-dihydroxybenzoate from 3-dehydroquinate
Step 2 of 2: 3-dehydroshikimate dehydratase (EC 4.2.1.118). Genes: FHX71_001158 (A0A7W3J6H6)
  3-dehydroshikimate = 3,4-dihydroxybenzoate + H2O [RHEA:24848]
